A KEGG organism pathway
Organism: Brachypodium distachyon (stiff brome) (Eukaryotes > Plants > Monocots > Grass family)
Projected from a reference pathway through KEGG orthologs, so not all of it need apply to this organism.

Reactions
- Paragloboside => IV4Gala-nLc4-Cer. UDP-D-galactose + Paragloboside <=> UDP + IV4Gala-nLc4-Cer (R11375, EC 2.4.1.228). Catalysed by lactosylceramide 4-alpha-galactosyltransferase: 100831105.

This pathway is Glycosphingolipid biosynthesis - lacto and neolacto series - Brachypodium distachyon (stiff brome).
KEGG pathway bdi00601
Class: Metabolism > Glycan biosynthesis and metabolism
